L-homocysteine biosynthesis in Chitinophaga jiangningensis

Class: Amino-acid biosynthesis. Proteins placed by automatic annotation (unreviewed entries).

Sub-pathway: L-homocysteine from S-adenosyl-L-homocysteine
Step 1 of 1: adenosylhomocysteinase (EC 3.13.2.1). Genes: ahcY (SAMN05444266_10115, A0A1M6V0D4)
  S-adenosyl-L-homocysteine + H2O = L-homocysteine + adenosine [RHEA:21708]
